mevalonate pathway I in Ascophyllum nodosum
Subsystem of 16bestgem Ascophyllum nodosum MALE, a genome-scale metabolic model of Ascophyllum nodosum. It holds 7 reactions and 34 genes.

1. (R)-Mevalonate:NADP+ oxidoreductase (CoA acylating)
   2 NADP+ + coenzyme A + (R)-mevalonate ⇌ 2 H+ + 2 NADPH + (S)-3-hydroxy-3-methylglutaryl-CoA  (cytosol)
   Genes: (A_nodosum_M_contig443_10_2) or (A_nodosum_M_contig4132_7_2) or (A_nodosum_M_contig4132_7_2 and A_nodosum_M_contig443_10_2) or (A_nodosum_M_contig130_76_1 and A_nodosum_M_contig821_22_7)

2. (S)-3-Hydroxy-3-methylglutaryl-CoA acetoacetyl-CoA-lyase
   acetoacetyl-CoA + H2O + acetyl-CoA ⇌ H+ + coenzyme A + (S)-3-hydroxy-3-methylglutaryl-CoA  (cytosol)
   Genes: (A_nodosum_M_contig66_19_1) or (A_nodosum_M_contig83_28_2) or (A_nodosum_M_contig596_25_1) or (A_nodosum_M_contig83_28_2 and A_nodosum_M_contig596_25_1) or (A_nodosum_M_contig67_104_1 and A_nodosum_M_contig67_104_17 and A_nodosum_M_contig67_106_1 and A_nodosum_M_contig67_107_1 and A_nodosum_M_contig67_105_1)

3. Acetyl-CoA:acetyl-CoA C-acetyltransferase
   2 acetyl-CoA ⇌ acetoacetyl-CoA + coenzyme A  (cytosol)
   Genes: (A_nodosum_M_contig515_4_2) or (A_nodosum_M_contig809_7_2) or (A_nodosum_M_contig1156_9_4) or (A_nodosum_M_contig1058_44_2 and A_nodosum_M_contig4950_8_1) or (A_nodosum_M_contig1318_15_1) or (A_nodosum_M_contig305_1_4) or (A_nodosum_M_contig2161_6_1) or (A_nodosum_M_contig7071_1_1) or (A_nodosum_M_contig191_22_2)

4. ATP:(R)-mevalonate 5-phosphotransferase
   (R)-mevalonate + ATP ⇌ H+ + (R)-5-phosphomevalonate + ADP  (cytosol)
   Genes: (A_nodosum_M_contig127_99_1 and A_nodosum_M_contig127_77_1) or (A_nodosum_M_contig127_77_1) or (A_nodosum_M_contig127_99_1) or (A_nodosum_M_contig127_99_1 and A_nodosum_M_contig127_98_1 and A_nodosum_M_contig127_77_1) or (A_nodosum_M_contig127_98_1)

5. ATP:(R)-5-phosphomevalonate phosphotransferase
   (R)-5-phosphomevalonate + ATP ⇌ (R)-mevalonate diphosphate + ADP  (cytosol)
   Genes: A_nodosum_M_contig1_127_1

6. ATP:(R)-5-diphosphomevalonate carboxy-lyase (dehydrating)
   (R)-mevalonate diphosphate + ATP → 3-methylbut-3-en-1-yl diphosphate + CO2 + ADP + phosphate  (cytosol)
   Genes: (A_nodosum_M_contig121_65_1) or (A_nodosum_M_contig597_28_6)

7. Isopentenyl-diphosphate delta3-delta2-isomerase
   3-methylbut-3-en-1-yl diphosphate ⇌ prenyl diphosphate  (cytosol)
   Genes: (A_nodosum_M_contig2261_6_2) or (A_nodosum_M_contig130_33_2) or (A_nodosum_M_contig205_64_1 and A_nodosum_M_contig205_64_2 and A_nodosum_M_contig2953_24_1 and A_nodosum_M_contig1263_7_2)